Organism: Trichoderma reesei QM6a. Proteins placed by automatic annotation (unreviewed entries).

Other members. Genes: TRIREDRAFT_69291 (G0RV98)

Pathway: nitrate reduction (assimilation) (nitrogen metabolism) in Trichoderma reesei QM6a.
